AGORA2 Collinsella aerofaciens ERR2230147: Purine synthesis
Organism: Collinsella aerofaciens ERR2230147
11 reactions and 9 genes.

1. adenylsuccinate lyase (ADSL1r), EC 4.3.2.2
   N6-(1,2-Dicarboxyethyl)-AMP <-> AMP + Fumarate  (cytosol)
   Genes: ERR2230147.contigs.RAST.CDS.395

2. adenylosuccinate lyase (ADSL2r), EC 4.3.2.2
   (S)-2-[5-Amino-1-(5-phospho-D-ribosyl)imidazole-4-carboxamido]succinate <-> 5-Amino-1-(5-Phospho-D-ribosyl)imidazole-4-carboxamide + Fumarate  (cytosol)
   Genes: ERR2230147.contigs.RAST.CDS.395

3. Phosphoribosylaminoimidazolecarboxamide Formyltransferase (AICART), EC 2.1.2.3
   10-Formyltetrahydrofolate + 5-Amino-1-(5-Phospho-D-ribosyl)imidazole-4-carboxamide <-> 5-Formamido-1-(5-phospho-D-ribosyl)imidazole-4-carboxamide + 5,6,7,8-Tetrahydrofolate  (cytosol)
   Genes: ERR2230147.contigs.RAST.CDS.699 and ERR2230147.contigs.RAST.CDS.699

4. IMP Cyclohydrolase (IMPC), EC 2.1.2.3, 3.5.4.10
   H2O + IMP <-> 5-Formamido-1-(5-phospho-D-ribosyl)imidazole-4-carboxamide  (cytosol)
   Genes: ERR2230147.contigs.RAST.CDS.699 and ERR2230147.contigs.RAST.CDS.699

5. Glutamine Phosphoribosyldiphosphate Amidotransferase (GLUPRT), EC 2.4.2.14
   L-glutamine + H2O + 5-Phospho-alpha-D-ribose 1-diphosphate -> L-glutamate + Diphosphate + 5-Phospho-beta-D-ribosylamine  (cytosol)
   Genes: ERR2230147.contigs.RAST.CDS.445

6. phosphoribosylglycinamide synthetase (PRAGS), EC 6.3.4.13
   ATP + Glycine + 5-Phospho-beta-D-ribosylamine -> ADP + N1-(5-Phospho-D-ribosyl)glycinamide + H+ + phosphate  (cytosol)
   Genes: ERR2230147.contigs.RAST.CDS.434

7. phosphoribosylglycinamide formyltransferase, irreversible (GARFTi), EC 2.1.2.2
   10-Formyltetrahydrofolate + N1-(5-Phospho-D-ribosyl)glycinamide -> N2-Formyl-N1-(5-phospho-D-ribosyl)glycinamide + H+ + 5,6,7,8-Tetrahydrofolate  (cytosol)
   Genes: ERR2230147.contigs.RAST.CDS.447

8. Phosphoribosylformylglycinamidine Synthase (PRFGS), EC 6.3.5.3
   ATP + N2-Formyl-N1-(5-phospho-D-ribosyl)glycinamide + L-glutamine + H2O -> ADP + 2-(Formamido)-N1-(5-phospho-D-ribosyl)acetamidine + L-glutamate + H+ + phosphate  (cytosol)
   Genes: unknown gene and ERR2230147.contigs.RAST.CDS.818 and ERR2230147.contigs.RAST.CDS.818

9. phosphoribosylaminoimidazole synthase (PRAIS), EC 6.3.3.1
   ATP + 2-(Formamido)-N1-(5-phospho-D-ribosyl)acetamidine -> ADP + 5-amino-1-(5-phospho-D-ribosyl)imidazole + 2 H+ + phosphate  (cytosol)
   Genes: ERR2230147.contigs.RAST.CDS.446

10. Phosphoribosylaminoimidazole carboxylase (AIRC4), EC 4.1.1.21
   5-amino-1-(5-phospho-D-ribosyl)imidazole + ATP + Bicarbonate -> 5-amino-1-(5-phospho-D-ribosyl)imidazole-4-carboxylate + ADP + H+ + phosphate  (cytosol)
   Genes: unknown gene and ERR2230147.contigs.RAST.CDS.440

11. phosphoribosylaminoimidazolesuccinocarboxamide synthase (PRASCSi), EC 6.3.2.6
   5-amino-1-(5-phospho-D-ribosyl)imidazole-4-carboxylate + L-aspartate + ATP -> (S)-2-[5-Amino-1-(5-phospho-D-ribosyl)imidazole-4-carboxamido]succinate + ADP + H+ + phosphate  (cytosol)
   Genes: ERR2230147.contigs.RAST.CDS.390